Protoporphyrin-IX biosynthesis in Micromonospora lupini str. Lupac 08

Class: Porphyrin-containing compound metabolism. Proteins placed by automatic annotation (unreviewed entries).

Sub-pathway: 5-aminolevulinate from L-glutamyl-tRNA(Glu)
Step 1 of 2: glutamyl-tRNA reductase (EC 1.2.1.70). Genes: hemA (MILUP08_46464, I0LCL8)
  (S)-4-amino-5-oxopentanoate + tRNA(Glu) + NADP(+) = L-glutamyl-tRNA(Glu) + NADPH + H(+) [RHEA:12344]
Step 2 of 2: glutamate-1-semialdehyde 2,1-aminomutase (EC 5.4.3.8). Genes: hemL (MILUP08_40291, I0KUZ2)
  (S)-4-amino-5-oxopentanoate = 5-aminolevulinate [RHEA:14265]

Sub-pathway: coproporphyrinogen-III from 5-aminolevulinate
Step 1 of 4: porphobilinogen synthase (EC 4.2.1.24). Genes: hemB (MILUP08_46461, I0LCL5)
  2 5-aminolevulinate = porphobilinogen + 2 H2O + H(+) [RHEA:24064]
Step 4 of 4: uroporphyrinogen decarboxylase (EC 4.1.1.37). Genes: hemE (MILUP08_41721, I0KZ07)
  uroporphyrinogen III + 4 H(+) = coproporphyrinogen III + 4 CO2 [RHEA:19865]
